Selenocysteinyl-tRNA(Sec) biosynthesis in Phytohabitans rumicis

Class: Aminoacyl-tRNA biosynthesis. Proteins placed by automatic annotation (unreviewed entries).

Sub-pathway: L-seryl-tRNA(Sec) from L-serine and tRNA(Sec)
Step 1 of 1: serine--tRNA ligase (EC 6.1.1.11). Genes: serS (Prum_043010, A0A6V8L7P0)
  tRNA(Ser) + L-serine + ATP = L-seryl-tRNA(Ser) + AMP + diphosphate + H(+) [RHEA:12292]
  tRNA(Sec) + L-serine + ATP = L-seryl-tRNA(Sec) + AMP + diphosphate + H(+) [RHEA:42580]
